# ErbB signaling pathway - Tympanuchus pallidicinctus (lesser prairie-chicken)
KEGG pathway tpai04012
Organism: Tympanuchus pallidicinctus (lesser prairie-chicken) (Eukaryotes > Animals > Birds > Galliformes)
Derived from the reference map by orthology, which does not show that the pathway is active here.
Class: Environmental Information Processing > Signal transduction

The ErbB family of receptor tyrosine kinases (RTKs) couples binding of extracellular growth factor ligands to intracellular signaling pathways regulating diverse biologic responses, including proliferation, differentiation, cell motility, and survival. Ligand binding to the four closely related members of this RTK family -epidermal growth factor receptor (EGFR, also known as ErbB-1 or HER1), ErbB-2 (HER2), ErbB-3 (HER3), and ErbB-4 (HER4)-induces the formation of receptor homo- and heterodimers and the activation of the intrinsic kinase domain, resulting in phosphorylation on specific tyrosine residues (pY) within the cytoplasmic tail. Signaling effectors containing binding pockets for pY-containing peptides are recruited to activated receptors and induce the various signaling pathways. The Shc- and/or Grb2-activated mitogen-activated protein kinase (MAPK) pathway is a common target downstream of all ErbB receptors. Similarly, the phosphatidylinositol-3-kinase (PI-3K) pathway is directly or indirectly activated by most ErbBs. Several cytoplasmic docking proteins appear to be recruited by specific ErbB receptors and less exploited by others. These include the adaptors Crk, Nck, the phospholipase C gamma (PLCgamma), the intracellular tyrosine kinase Src, or the Cbl E3 ubiquitin protein ligase.

[Interactions and regulation (reference wiring, genes placed by orthology)]
- EGF activates EGFR.
- EGFR activates PLCG1/PLCG2/128091181 [PLCG1] by phosphorylation.
- PLCG1/PLCG2/128091181 [PLCG1] is linked to CAMK2G group (CAMK2G, CAMK2D, CAMK2A, CAMK2B) via D-myo-Inositol 1,4,5-trisphosphate.
- PLCG1/PLCG2/128091181 [PLCG1] is linked to PRKCA via Diacylglycerol.
- EGFR activates PLCG1/PLCG2/128091181 [PLCG1] by phosphorylation.
- TGFA activates EGFR.
- AREG activates EGFR.

[Genes]
- EGF (128080350): pro-epidermal growth factor isoform X1 [K04357]
- TGFA (128090190): protransforming growth factor alpha isoform X1 [K08774]
- AREG (128080422): amphiregulin [K09782]
- EGFR (128088438): epidermal growth factor receptor isoform X1 [K04361; EC 2.7.10.1]
- ERBB2 (128089037): receptor tyrosine-protein kinase erbB-2 isoform X1 [K05083; EC 2.7.10.1]
- PLCG1 (128081205): 1-phosphatidylinositol 4,5-bisphosphate phosphodiesterase gamma-1 isoform X1 [K01116; EC 3.1.4.11]
- 128091181: 1-phosphatidylinositol 4,5-bisphosphate phosphodiesterase gamma-1-like isoform X1 [K01116; EC 3.1.4.11]
- PLCG2 (128082052): LOW QUALITY PROTEIN: 1-phosphatidylinositol 4,5-bisphosphate phosphodiesterase gamma-2 [K05859; EC 3.1.4.11]
- CAMK2G (128078211): calcium/calmodulin-dependent protein kinase type II subunit gamma isoform X1 [K04515; EC 2.7.11.17]
- CAMK2D (128079887): calcium/calmodulin-dependent protein kinase type II subunit delta isoform X1 [K04515; EC 2.7.11.17]
- CAMK2A (128081602): calcium/calmodulin-dependent protein kinase type II subunit alpha isoform X1 [K04515; EC 2.7.11.17]
- CAMK2B (128090212): calcium/calmodulin-dependent protein kinase type II subunit beta isoform X1 [K04515; EC 2.7.11.17]
- PRKCA (128083108): protein kinase [K02677; EC 2.7.11.13]

[Compounds on the reference map, across all species]
Calcium cation; Diacylglycerol; D-myo-Inositol 1,4,5-trisphosphate; Phosphatidylinositol-3,4,5-trisphosphate

[Related pathways]
- MAPK signaling pathway; Calcium signaling pathway; Cell cycle; mTOR signaling pathway
